D-alanine biosynthesis in Xanthomonas theicola

Class: Amino-acid biosynthesis. Proteins placed by automatic annotation (unreviewed entries).

Sub-pathway: D-alanine from L-alanine
Step 1 of 1: alanine racemase (EC 5.1.1.1). Genes: alr (XthCFBP4691_17650, A0A2S6ZBI2)
  L-alanine = D-alanine [RHEA:20249]
